Root elongation

Organism: Chenopodium quinoa
Source: Plant Reactome R-CQI-9675508

Inferred computationally, by protein orthology, from the curated rice pathway; names of forms and residue numbers follow that pathway's proteins.

Parent pathway: Root structure development

Steps (the source gives no order):

Reaction 1: Expression of ARF1
Outputs: Homologues of ARF1
Compartment: nucleoplasm
Where:
  Homologues of ARF1 = any of LOC110725127, LOC110714634

Reaction 2: Expression of MKK4
Outputs: AUR62033043
Compartment: nucleoplasm

Reaction 3: Expression of MKK5
Outputs: AUR62033043
Compartment: mitochondrial matrix

Reaction 4: Expression of MPK3
Outputs: Homologues of MPK3
Compartment: nucleoplasm
Where:
  Homologues of MPK3 = any of LOC110701605, LOC110711858

Reaction 5: Expression of MPK6
Outputs: Homologues of MPK6
Compartment: nucleoplasm
Activators (+): IAA
Where:
  Homologues of MPK6 = any of LOC110717895, LOC110738704
  IAA = indole-3-acetic acid

Members (7): AUR62033043, LOC110701605, LOC110711858, LOC110714634, LOC110717895, LOC110725127, LOC110738704